Pyridoxine 5'-phosphate biosynthesis in Marivivens niveibacter

Class: Cofactor biosynthesis. Proteins placed by automatic annotation (unreviewed entries).

Sub-pathway: pyridoxine 5'-phosphate from D-erythrose 4-phosphate
Step 4 of 5: 4-hydroxythreonine-4-phosphate dehydrogenase (EC 1.1.1.262). Genes: pdxA (BVC71_04645, A0A251X304)
  4-(phosphooxy)-L-threonine + NAD(+) = 3-amino-2-oxopropyl phosphate + CO2 + NADH [RHEA:32275]
Step 5 of 5: pyridoxine 5'-phosphate synthase (EC 2.6.99.2). Genes: pdxJ (BVC71_06285, A0A251WYM9)
  3-amino-2-oxopropyl phosphate + 1-deoxy-D-xylulose 5-phosphate = pyridoxine 5'-phosphate + phosphate + 2 H2O + H(+) [RHEA:15265]
